Purine nucleoside salvage in Streptomyces zagrosensis

Class: Purine metabolism. Proteins placed by automatic annotation (unreviewed entries).

Member: purine-nucleoside phosphorylase (EC 2.4.2.1). Genes: FHS42_004379 (A0A7W9QBP9), FHS42_006911 (A0A7W9QGG5)
  a purine D-ribonucleoside + phosphate = a purine nucleobase + alpha-D-ribose 1-phosphate [RHEA:19805]
Member: purine-nucleoside phosphorylase (EC 2.4.2.1). Genes: FHS42_001907 (A0A7W9UXE2)
  a purine 2'-deoxy-D-ribonucleoside + phosphate = a purine nucleobase + 2-deoxy-alpha-D-ribose 1-phosphate [RHEA:36431]
